Pathway: Pentose phosphate pathway - Prevotella multiformis
KEGG pathway pmuf00030
Organism: Prevotella multiformis (Prokaryotes > Bacteria > Bacteroidota > Prevotella)
Genes are placed on KEGG's reference pathway by orthology. The organism may not use every step.
Only part of this genome's gene assignments is listed here.
Class: Metabolism > Carbohydrate metabolism

Pentose phosphate pathway (Pentose phosphate cycle) (module M00004, partly present):
Step 1: beta-D-Glucose 6-phosphate => D-Glucono-1,5-lactone 6-phosphate. Reaction R02736 or R10907.
Step 2: D-Glucono-1,5-lactone 6-phosphate => 6-Phospho-D-gluconate. D-Glucono-1,5-lactone 6-phosphate + H2O <=> 6-Phospho-D-gluconate (R02035, EC 3.1.1.31). Catalysed by 6-phosphogluconolactonase: J4864_04835.
Step 3: 6-Phospho-D-gluconate => D-Ribulose 5-phosphate. Reaction R01528 or R10221.
Step 4: D-Ribulose 5-phosphate <=> D-Xylulose 5-phosphate (R01529, EC 5.1.3.1). Catalysed by ribulose-phosphate 3-epimerase: J4864_02095.
Step 5: From the product of step 3: D-Ribulose 5-phosphate <=> D-Ribose 5-phosphate. D-Ribose 5-phosphate <=> D-Ribulose 5-phosphate (R01056, EC 5.3.1.6). Catalysed by ribose 5-phosphate isomerase B: J4864_09800.
Step 6: D-Ribose 5-phosphate + D-Xylulose 5-phosphate <=> Sedoheptulose 7-phosphate + D-Glyceraldehyde 3-phosphate. Sedoheptulose 7-phosphate + D-Glyceraldehyde 3-phosphate <=> D-Ribose 5-phosphate + D-Xylulose 5-phosphate (R01641, EC 2.2.1.1). Catalysed by transketolase: J4864_09795.
Step 7: Sedoheptulose 7-phosphate + D-Glyceraldehyde 3-phosphate <=> D-Erythrose 4-phosphate + D-Fructose 6-phosphate. Reaction R08575.
Step 8: D-Erythrose 4-phosphate + D-Xylulose 5-phosphate <=> D-Fructose 6-phosphate + D-Glyceraldehyde 3-phosphate. D-Fructose 6-phosphate + D-Glyceraldehyde 3-phosphate <=> D-Erythrose 4-phosphate + D-Xylulose 5-phosphate (R01067, EC 2.2.1.1). Catalysed by transketolase: J4864_09795.
Step 9: D-Fructose 6-phosphate <=> alpha-D-Glucose 6-phosphate. alpha-D-Glucose 6-phosphate <=> D-Fructose 6-phosphate (R13199, EC 5.3.1.9). Catalysed by glucose-6-phosphate isomerase: J4864_10205.
Step 10: alpha-D-Glucose 6-phosphate <=> beta-D-Glucose 6-phosphate (R02739, EC 5.3.1.9). Catalysed by glucose-6-phosphate isomerase: J4864_10205.

Formaldehyde assimilation, ribulose monophosphate pathway (module M00345, partly present):
Step 1: D-Ribulose 5-phosphate + Formaldehyde <=> D-arabino-Hex-3-ulose 6-phosphate. Reaction R05338.
Step 2: D-arabino-Hex-3-ulose 6-phosphate <=> D-Fructose 6-phosphate. Reaction R05339.
Step 3: D-Fructose 6-phosphate => D-Fructose 1,6-bisphosphate. ATP + D-Fructose 6-phosphate <=> ADP + D-Fructose 1,6-bisphosphate (R00756, EC 2.7.1.11). Catalysed by 6-phosphofructokinase 1: pfkA (J4864_03305).
Step 4: D-Fructose 1,6-bisphosphate <=> D-Glyceraldehyde 3-phosphate. D-Fructose 1,6-bisphosphate <=> Glycerone phosphate + D-Glyceraldehyde 3-phosphate (R01068, EC 4.1.2.13). Catalysed by fructose-bisphosphate aldolase, class II: J4864_08235.

Further reactions:
* D-Ribose 5-phosphate <=> 5-Phospho-alpha-D-ribose 1-diphosphate. ATP + D-Ribose 5-phosphate <=> AMP + 5-Phospho-alpha-D-ribose 1-diphosphate (R01049, EC 2.7.6.1). Catalysed by ribose-phosphate pyrophosphokinase: J4864_10685.
* D-Fructose 6-phosphate <=> D-Fructose 1,6-bisphosphate. Diphosphate + D-Fructose 6-phosphate <=> Orthophosphate + D-Fructose 1,6-bisphosphate (R00764, EC 2.7.1.90). Catalysed by diphosphate-dependent phosphofructokinase: J4864_07585.
* D-Fructose 1,6-bisphosphate => D-Fructose 6-phosphate. D-Fructose 1,6-bisphosphate + H2O <=> D-Fructose 6-phosphate + Orthophosphate (R00762, EC 3.1.3.11). Catalysed by fructose-1,6-bisphosphatase III: J4864_03280.
* alpha-D-Glucose 6-phosphate <=> beta-D-Fructose 6-phosphate (R02740, EC 5.3.1.9). Catalysed by glucose-6-phosphate isomerase: J4864_10205.
* alpha-D-Ribose 1-phosphate <=> D-Ribose 5-phosphate (R01057, EC 5.4.2.2). Catalysed by phosphoglucomutase: J4864_06840.
* 2-Deoxy-D-ribose 5-phosphate <=> D-Glyceraldehyde 3-phosphate. 2-Deoxy-D-ribose 5-phosphate <=> D-Glyceraldehyde 3-phosphate + Acetaldehyde (R01066, EC 4.1.2.4). Catalysed by deoxyribose-phosphate aldolase: deoC (J4864_05165).

Modules complete in this genome:
* PRPP biosynthesis, ribose-5P => PRPP (M00005)
